CTP biosynthesis via de novo pathway in Agromyces seonyuensis

Class: Pyrimidine metabolism. Proteins placed by automatic annotation (unreviewed entries).

Sub-pathway: UDP from UMP (UMPK route)
Step 1 of 1: UMP kinase (EC 2.7.4.22). Genes: pyrH (GB864_08730, A0A6I4NWH7)
  UMP + ATP = UDP + ADP [RHEA:24400]

Sub-pathway: CTP from UDP
Step 2 of 2: CTP synthase (glutamine hydrolyzing) (EC 6.3.4.2). Genes: pyrG (GB864_15170, A0A6I4P014)
  UTP + L-glutamine + ATP + H2O = CTP + L-glutamate + ADP + phosphate + 2 H(+) [RHEA:26426]
  L-glutamine + H2O = L-glutamate + NH4(+) [RHEA:15889]
  UTP + NH4(+) + ATP = CTP + ADP + phosphate + 2 H(+) [RHEA:16597]
